Target: Med22
Organism: Rattus norvegicus (translated from human by orthology)
Evidence: text mining, prediction, high-throughput screens or automatic expansion of pathway diagrams; not curated as such by hand
Identifier: A0JPN6
Protein name: Mediator of RNA polymerase II transcription subunit 22

Text-mined or predicted regulation:
- Transcription factors without a cited paper, each regulates transcription of Med22: A0A8I5ZMQ8, Egr1, Ets1 [PAZAR, DoRothEA confidence D]; A6HJD2, A6JMJ5, Taf1 [ENCODE-proximal]